# Pasteurella sp. PK-2025 RT1hun1

Carbohydrate-active enzymes of this genome, by CAZy family (locus or protein name [GenBank protein]).
Taxonomy ID: 3413133
Lineage: cellular organisms; Bacteria; Pseudomonadati; Pseudomonadota; Gammaproteobacteria; Pasteurellales; Pasteurellaceae; Pasteurella; unclassified Pasteurella
Glycoside Hydrolases (GH) in 12 proteins; GlycosylTransferases (GT) in 39 proteins; Carbohydrate Esterases (CE) in 2 proteins; Carbohydrate-Binding Modules (CBM) in 5 proteins

GH3
  ACPEEK_06810 (NagZ) [XRJ71135.1]
GH23
  ACPEEK_06955 (MltF) [XRJ71164.1]
  ACPEEK_11385 (MltC) [XRJ71964.1]
  ACPEEK_08370 [XRJ71419.1]
GH24
  ACPEEK_04305 [XRJ72921.1]
  ACPEEK_08070 [XRJ71368.1]
  ACPEEK_01125 [XRJ72346.1]
GH77
  ACPEEK_04105 (MalQ) [XRJ72882.1]
GH102
  ACPEEK_08230 (MltA) [XRJ71394.1]
GH103
  ACPEEK_04050 [XRJ72871.1]
GT1
  ACPEEK_08140 [XRJ71381.1]
GT2
  ACPEEK_09120 [XRJ71556.1]
  ACPEEK_04045 [XRJ72870.1]
  ACPEEK_04040 [XRJ72869.1]
  ACPEEK_03145 [XRJ72714.1]
  ACPEEK_11480 [XRJ71980.1]
  ACPEEK_10130 [XRJ71743.1]
GT4
  ACPEEK_00095 [XRJ72154.1]
  ACPEEK_08130 [XRJ71379.1]
  ACPEEK_02150 [XRJ72533.1]
  ACPEEK_02170 [XRJ72537.1]
  ACPEEK_08135 [XRJ71380.1]
  ACPEEK_00090 [XRJ72153.1]
GT5
  ACPEEK_04125 (GlgA) [XRJ72886.1]
GT8
  ACPEEK_11325 [XRJ71952.1]
GT9
  ACPEEK_09465 (WaaF) [XRJ71617.1]
  ACPEEK_11300 [XRJ71947.1]
  ACPEEK_09470 (RfaC) [XRJ71618.1]
  ACPEEK_08995 [XRJ71533.1]
  ACPEEK_00070 [XRJ72149.1]
GT19
  ACPEEK_01350 (LpxB) [XRJ73270.1]
GT25
  ACPEEK_00085 (fragment) [XRJ72152.1]
  ACPEEK_00075 [XRJ72150.1]
  ACPEEK_04030 [XRJ72867.1]
  ACPEEK_00080 (fragment) [XRJ72151.1]
GT28
  ACPEEK_07325 (MurG) [XRJ71234.1]
GT30
  ACPEEK_09125 (WaaA) [XRJ71557.1]
GT32
  ACPEEK_01845 [XRJ72478.1]
GT35
  ACPEEK_04130 [XRJ72887.1]
GT41
  ACPEEK_10090 [XRJ71735.1]
GT51
  ACPEEK_11960 [XRJ72070.1]
  ACPEEK_08380 (MtgA) [XRJ71421.1]
  ACPEEK_04715 (PbpC) [XRJ73295.1]
  ACPEEK_06650 (MrcB) [XRJ71105.1]
GT52
  ACPEEK_04025 [XRJ72866.1]
GT119
  ACPEEK_07330 (FtsW) [XRJ71235.1]
  ACPEEK_08855 (RodA) [XRJ71508.1]
GT121
  ACPEEK_11735 (fragment) [XRJ72031.1]
GT129
  ACPEEK_04035 [XRJ72868.1]
CE9
  ACPEEK_02715 (NagA) [XRJ72636.1]
CE11
  ACPEEK_07295 (LpxC) [XRJ71229.1]
CBM48+GH13
  ACPEEK_04115 (GlgX) [XRJ72884.1]
  ACPEEK_04110 (GlgB) [XRJ72883.1]
CBM50
  ACPEEK_08525 (LysM) [XRJ71447.1]
CBM50+CBM50
  ACPEEK_09760 (NlpD) [XRJ71672.1]
  ACPEEK_06490 [XRJ71083.1]